Limonene and pinene degradation - Streptomyces malaysiensis HNM0141
KEGG pathway ssoi00903
Organism: Streptomyces malaysiensis HNM0141 (Prokaryotes > Bacteria > Actinomycetota > Streptomyces)
Derived from the reference map by orthology, which does not show that the pathway is active here.
Class: Metabolism > Metabolism of terpenoids and polyketides

## Reactions
Perillyl aldehyde => Perillic acid. Perillyl aldehyde + H2O + NAD+ <=> Perillic acid + NADH + H+ (R06366, EC 1.2.1.3). Catalysed by aldehyde dehydrogenase (NAD+): I1A49_14490, I1A49_20025, I1A49_21770, I1A49_43255.
